Organism: Mangrovivirga cuniculi R1DC9, genome GCF_005166025.1 (Bacteroidota); 8 of 9 orthologous groups of one pathway present.

- LpxC, UDP-3-O-acyl-N-acetylglucosamine deacetylase (COG0774; EC 3.5.1.108): DCC35_RS06405 (WP_137089997.1, 464 aa)
- LpxD, UDP-3-O-[3-hydroxymyristoyl] glucosamine N-acyltransferase (COG1044; EC 2.3.1.191): DCC35_RS06410 (WP_137089998.1, 340 aa), DCC35_RS14570 (WP_137091496.1, 212 aa)
- LpxB, Lipid A disaccharide synthetase (COG0763; EC 2.4.1.182): DCC35_RS04785 (WP_137089715.1, 371 aa)
- LpxK, Tetraacyldisaccharide-1-P 4'-kinase (Lipid A 4'-kinase) (COG1663; EC 2.7.1.130): DCC35_RS14200 (WP_137091435.1, 350 aa)
- KdsA, 3-deoxy-D-manno-octulosonic acid (KDO) 8-phosphate synthase (COG2877; EC 2.5.1.55): DCC35_RS14735 (WP_137091526.1, 275 aa)
- KdsB, CMP-2-keto-3-deoxyoctulosonic acid synthetase (COG1212; EC 2.7.7.38): DCC35_RS15605 (WP_137091687.1, 246 aa)
- KdtA, 3-deoxy-D-manno-octulosonic-acid transferase (COG1519; EC 2.4.99.12;EC 2.4.99.13): DCC35_RS06225 (WP_137089966.1, 420 aa)
- LpxP, Palmitoleoyl-ACP: Kdo2-lipid-IV acyltransferase (COG1560; EC 2.3.1.242): DCC35_RS10070 (WP_137090671.1, 296 aa)
Not found in this genome: LpxA (COG1043)

Pathway or system: Lipid A biosynthesis.
